Organism: Photorhabdus luminescens. Proteins placed by automatic annotation (unreviewed entries).

Sub-pathway: protoheme from protoporphyrin-IX
Step 1 of 1: protoporphyrin ferrochelatase (EC 4.98.1.1); coproporphyrin ferrochelatase (EC 4.99.1.9). Genes: hemH (SAMN02982990_00521, A0A1G5PY56)
  heme b + 2 H(+) = protoporphyrin IX + Fe(2+) [RHEA:22584]
  Fe-coproporphyrin III + 2 H(+) = coproporphyrin III + Fe(2+) [RHEA:49572]

Not placed at a step:
Other members. Genes: SAMN02982990_03420 (A0A1G5R7T8)

Pathway: protoheme biosynthesis (porphyrin-containing compound metabolism) in Photorhabdus luminescens.
